Chloroalkane and chloroalkene degradation - Mycolicibacterium holsaticum
KEGG pathway mhol00625
Organism: Mycolicibacterium holsaticum (Prokaryotes > Bacteria > Actinomycetota > Mycolicibacterium)
Genes are placed on KEGG's reference pathway by orthology. The organism may not use every step.
Only part of this genome's gene assignments is listed here.
Class: Metabolism > Xenobiotics biodegradation and metabolism

[Reactions]
- Chloroacetaldehyde => Chloroacetic acid. Chloroacetaldehyde + NAD+ + H2O <=> Chloroacetic acid + NADH + H+ (R05286, EC 1.2.1.3). Catalysed by aldehyde dehydrogenase (NAD+): K3U96_03750, K3U96_04635, K3U96_08130, K3U96_08185, K3U96_08690, K3U96_10285, K3U96_13005, K3U96_16570, K3U96_16820, K3U96_17815, K3U96_24795, K3U96_24940, K3U96_25205, K3U96_25380, K3U96_26020, K3U96_26455.
- Chloroacetic acid => Glycolate. Chloroacetic acid + H2O <=> Glycolate + Hydrochloric acid (R05287, EC 3.8.1.2). Catalysed by 2-haloacid dehalogenase: K3U96_26440.
- trans-3-Chloro-2-propene-1-ol => trans-3-Chloroallyl aldehyde. trans-3-Chloro-2-propene-1-ol + NAD+ <=> trans-3-Chloroallyl aldehyde + NADH + H+ (R05233, EC 1.1.1.1). Catalysed by alcohol dehydrogenase, propanol-preferring: K3U96_12625.
- trans-3-Chloroallyl aldehyde => trans-3-Chloroacrylic acid. trans-3-Chloroallyl aldehyde + H2O <=> trans-3-Chloroacrylic acid + 2 H+ (R05237, EC 1.2.1.3). Catalysed by aldehyde dehydrogenase (NAD+): K3U96_03750, K3U96_04635, K3U96_08130, K3U96_08185, K3U96_08690, K3U96_10285, K3U96_13005, K3U96_16570, K3U96_16820, K3U96_17815, K3U96_24795, K3U96_24940, K3U96_25205, K3U96_25380, K3U96_26020, K3U96_26455.
- cis-3-Chloro-2-propene-1-ol => cis-3-Chloroallyl aldehyde. cis-3-Chloro-2-propene-1-ol + NAD+ <=> cis-3-Chloroallyl aldehyde + NADH + H+ (R05234, EC 1.1.1.1). Catalysed by alcohol dehydrogenase, propanol-preferring: K3U96_12625.
- cis-3-Chloroallyl aldehyde => cis-3-Chloroacrylic acid. cis-3-Chloroallyl aldehyde + H2O <=> cis-3-Chloroacrylic acid + 2 H+ (R05238, EC 1.2.1.3). Catalysed by aldehyde dehydrogenase (NAD+): K3U96_03750, K3U96_04635, K3U96_08130, K3U96_08185, K3U96_08690, K3U96_10285, K3U96_13005, K3U96_16570, K3U96_16820, K3U96_17815, K3U96_24795, K3U96_24940, K3U96_25205, K3U96_25380, K3U96_26020, K3U96_26455.
